Organism: Calidithermus terrae. Proteins placed by automatic annotation (unreviewed entries).

Member: preQ1 synthase (EC 1.7.1.13). Genes: queF (Mterra_03240, A0A399EBJ0)
  7-aminomethyl-7-carbaguanine + 2 NADP(+) = 7-cyano-7-carbaguanine + 2 NADPH + 3 H(+) [RHEA:13409]
Member: tRNA-guanosine(34) preQ1 transglycosylase (EC 2.4.2.29). Genes: tgt (Mterra_01004, A0A399EZ46)
  7-aminomethyl-7-carbaguanine + guanosine(34) in tRNA = 7-aminomethyl-7-carbaguanosine(34) in tRNA + guanine [RHEA:24104]
Member: S-adenosylmethionine:tRNA ribosyltransferase-isomerase (EC 2.4.99.17). Genes: queA_2 (Mterra_03033, A0A399EDP5)
  7-aminomethyl-7-carbaguanosine(34) in tRNA + S-adenosyl-L-methionine = epoxyqueuosine(34) in tRNA + adenine + L-methionine + 2 H(+) [RHEA:32155]

Pathway: tRNA-queuosine biosynthesis (trna modification) in Calidithermus terrae.
